Lipid metabolism > fatty acid biosynthesis > plastidial fatty acid synthase (ptFAS) system > acyl carrier protein (ptACP)
Tarenaya hassleriana, MapMan bin assignment (PLAZA 5.0)

Identifier: 5.1.4.1
Parent bin: Lipid metabolism > fatty acid biosynthesis > plastidial fatty acid synthase (ptFAS) system

Genes assigned to this bin (7):
THA.LOC104802818, THA.LOC104805837, THA.LOC104808037, THA.LOC104811562, THA.LOC104818660, THA.LOC104823741, THA.LOC104825036
